Gut microbiome atlas model msp_0561: Citrate cycle (TCA cycle)
Organism: unclassified Lachnospiraceae (metagenomic species pangenome msp_0561)
8 reactions.
The model file names no subsystems; reactions are grouped by the subsystem or pathway that their identifiers have in BiGG, VMH, KEGG or MetaCyc, so a group may be only a fragment of its pathway.

reaction | equation | compartment | EC | gene rule | PMID
Oxalosuccinate:NADP+ oxidoreductase (decarboxylating) | H+ + Oxalosuccinate -> CO2 + 2-Oxoglutarate | cytosol | 1.1.1.42 | - | -
2-oxoglutarate:ferredoxin oxidoreductase (decarboxylating) | CoA + 2-Oxoglutarate + 2 Oxidizedferredoxin -> CO2 + 2 H+ + Succinyl-CoA + 2 Reducedferredoxin | cytosol | 1.2.7.3 | - | -
Pyruvate:carbon-dioxide ligase (ADP-forming) | ATP + Pyruvate + H2CO3 <-> ADP + Phosphate + Oxaloacetate + H+ | cytosol | 6.4.1.1 | - | -
Citrate oxaloacetate-lyase ((pro-3S)-CH2COO- -> acetyl-CoA) | H2O + Acetyl-CoA + Oxaloacetate -> CoA + H+ + Citrate | cytosol | 2.3.3.1, 2.3.3.3, 4.1.3.7 | - | -
citrate hydro-lyase | Citrate <-> H2O + cis-Aconitate | cytosol | 4.2.1.3, 4.2.1.4 | - | -
isocitrate hydro-lyase | Isocitrate <-> H2O + cis-Aconitate | cytosol | 4.2.1.3 | - | -
(S)-Malate hydro-lyase | L-Malate <-> H2O + Fumarate | cytosol | 4.2.1.2 | - | -
Isocitrate:NADP+ oxidoreductase (decarboxylating) | NADPH + H+ + Oxalosuccinate -> NADP + Isocitrate | cytosol | 1.1.1.42 | - | -